A KEGG organism pathway
Organism: Phoenix dactylifera (date palm) (Eukaryotes > Plants > Monocots > Palm family)
Genes are placed on KEGG's reference pathway by orthology. The organism may not use every step.

## Reaction sequence 1
1) Palmitoyl-CoA => 3-Dehydrosphinganine. Palmitoyl-CoA + L-Serine <=> 3-Dehydrosphinganine + CoA + CO2 (R01281, EC 2.3.1.50). Catalysed by serine palmitoyltransferase: 103695554, 103702902, 103708072, 103721835.
2) 3-Dehydrosphinganine => Sphinganine. Sphinganine + NADP+ <=> 3-Dehydrosphinganine + NADPH + H+ (R02978, EC 1.1.1.102). Catalysed by 3-dehydrosphinganine reductase: 103696514, 103715513, 120103997.
3) Sphinganine => Dihydroceramide. Acyl-CoA + Sphinganine <=> CoA + Dihydroceramide (R06517, EC 2.3.1.291, 2.3.1.297). Catalysed by very-long-chain ceramide synthase: 103717716, 103719517, 120112493; ceramide synthase: LOH2 (103711170).
4) Dihydroceramide => N-Acylsphingosine. Dihydroceramide + 2 Ferrocytochrome b5 + Oxygen + 2 H+ <=> N-Acylsphingosine + 2 Ferricytochrome b5 + 2 H2O (R06519, EC 1.14.19.17). Catalysed by sphingolipid 4-desaturase/C4-monooxygenase: 103698206, 103719205.
5) N-Acylsphingosine => Sphingosine. N-Acylsphingosine + H2O <=> Fatty acid + Sphingosine (R01494, EC 3.5.1.23). Catalysed by neutral ceramidase: 103708734, 103709003.

## Reaction sequence 2
1) Sphingosine => Sphingosine 1-phosphate. Sphingosine + ATP <=> Sphingosine 1-phosphate + ADP (R01926, EC 2.7.1.91). Catalysed by sphingosine kinase: 103714772, SPHK1 (103719340).
2) Sphingosine 1-phosphate => Ethanolamine phosphate. Sphingosine 1-phosphate <=> Ethanolamine phosphate + Hexadecenal (R06516, EC 4.1.2.27). Catalysed by sphinganine-1-phosphate aldolase: 103721208.

## Further reactions
Dihydroceramide => Sphinganine. Dihydroceramide + H2O <=> Fatty acid + Sphinganine (R06518, EC 3.5.1.23). Catalysed by dihydroceramidase: 103703623, 103707228, 120103783; neutral ceramidase: 103708734, 103709003.
Sphinganine => Sphinganine 1-phosphate. ATP + Sphinganine <=> ADP + Sphinganine 1-phosphate (R02976, EC 2.7.1.91). Catalysed by sphingosine kinase: 103714772, SPHK1.
Sphinganine 1-phosphate => Ethanolamine phosphate. Sphinganine 1-phosphate <=> Ethanolamine phosphate + Hexadecanal (R02464, EC 4.1.2.27). Catalysed by sphinganine-1-phosphate aldolase: 103721208.
Sphinganine => Phytosphingosine. Sphinganine + 2 Ferrocytochrome b5 + Oxygen + 2 H+ <=> Phytosphingosine + 2 Ferricytochrome b5 + H2O (R06525, EC 1.14.18.5). Catalysed by sphinganine C4-monooxygenase: SBH2 (103700454), 103701531, 103703428, 103703673, 103703686, 103703695, 103703704, 103703713, 103704997, 103707796, 103713482, 103722705, 120107336, 120107343, 120109385, 120111018, 120111217.
Phytoceramide => Phytosphingosine. Phytoceramide + H2O <=> Fatty acid + Phytosphingosine (R06528, EC 3.5.1.23). Catalysed by neutral ceramidase: 103708734, 103709003.
Dihydroceramide => Phytoceramide. Dihydroceramide + 2 Ferrocytochrome b5 + Oxygen + 2 H+ <=> Phytoceramide + 2 Ferricytochrome b5 + H2O (R06526, EC 1.14.18.5). Catalysed by sphinganine C4-monooxygenase: SBH2, 103701531, 103703428, 103703673, 103703686, 103703695, 103703704, 103703713, 103704997, 103707796, 103713482, 103722705, 120107336, 120107343, 120109385, 120111018, 120111217.
N-Acylsphingosine => Ceramide 1-phosphate. ATP + N-Acylsphingosine <=> ADP + Ceramide 1-phosphate (R01495, EC 2.7.1.138). Catalysed by ceramide kinase: ACD5 (103711671).
Digalactosylceramide => Galactosylceramide. Digalactosylceramide + H2O <=> Galactosylceramide + D-Galactose (R04019, EC 3.2.1.22). Catalysed by alpha-galactosidase: 103714798, 103714800, 103720407, 120107651.
Sphingosine => N-Acylsphingosine. Acyl-CoA + Sphingosine <=> CoA + N-Acylsphingosine (R01496, EC 2.3.1.291, 2.3.1.297). Catalysed by very-long-chain ceramide synthase: 103717716, 103719517, 120112493; ceramide synthase: LOH2.
Glucosylceramide => N-Acylsphingosine. Glucosylceramide + H2O <=> D-Glucose + N-Acylsphingosine (R01498, EC 3.2.1.45). Catalysed by non-lysosomal glucosylceramidase: 103699154, 103711828, 103716263, 103719491.
Lactosylceramide => Glucosylceramide. Lactosylceramide + H2O <=> Glucosylceramide + D-Galactose (R03355, EC 3.2.1.23). Catalysed by beta-galactosidase: 103713844; beta-galactosidase: BGAL17 (103721532).
Gangliotriaosylceramide-II3 sulfate => Lactosylceramide sulfate. Gangliotriaosylceramide-II3 sulfate + H2O <=> Lactosylceramide sulfate + N-Acetyl-D-galactosamine (R12963, EC 3.2.1.52). Catalysed by hexosaminidase: HEXO3 (103706065), HEXO1 (103706620), HEXO2 (103723816).
Globoside => alpha-D-Galactosyl-(1->4)-beta-D-galactosyl-(1->4)-beta-D-glucosyl-(1<->1)-ceramide. alpha-D-Galactosyl-(1->4)-beta-D-galactosyl-(1->4)-beta-D-glucosyl-(1<->1)-ceramide + N-Acetyl-D-galactosamine <=> Globoside + H2O (R04184, EC 3.2.1.52). Catalysed by hexosaminidase: HEXO3, HEXO1, HEXO2.
alpha-D-Galactosyl-(1->4)-beta-D-galactosyl-(1->4)-beta-D-glucosyl-(1<->1)-ceramide => Lactosylceramide. alpha-D-Galactosyl-(1->4)-beta-D-galactosyl-(1->4)-beta-D-glucosyl-(1<->1)-ceramide + H2O <=> D-Galactose + Lactosylceramide (R03618, EC 3.2.1.22). Catalysed by alpha-galactosidase: 103714798, 103714800, 103720407, 120107651.
D-Galactosyl-N-acetyl-D-galactosaminyl-(N-acetylneuraminyl)-D-galactosyl-D-glucosylceramide => N-Acetyl-D-galactosaminyl-(N-acetylneuraminyl)-D-galactosyl-D-glucosylceramide. D-Galactosyl-N-acetyl-D-galactosaminyl-(N-acetylneuraminyl)-D-galactosyl-D-glucosylceramide + H2O <=> N-Acetyl-D-galactosaminyl-(N-acetylneuraminyl)-D-galactosyl-D-glucosylceramide + D-Galactose (R04633, EC 3.2.1.23). Catalysed by beta-galactosidase: BGAL17.
N-Acetyl-D-galactosaminyl-(N-acetylneuraminyl)-D-galactosyl-D-glucosylceramide => GM3. N-Acetyl-D-galactosaminyl-(N-acetylneuraminyl)-D-galactosyl-D-glucosylceramide + H2O <=> GM3 + N-Acetyl-D-galactosamine (R04586, EC 3.2.1.52). Catalysed by hexosaminidase: HEXO3, HEXO1, HEXO2.
GA1 => GA2. GA1 + H2O <=> GA2 + D-Galactose (R05112, EC 3.2.1.23). Catalysed by beta-galactosidase: BGAL17.
GA2 => Lactosylceramide. GA2 + H2O <=> Lactosylceramide + N-Acetyl-D-galactosamine (R03492, EC 3.2.1.52). Catalysed by hexosaminidase: HEXO3, HEXO1, HEXO2.
D-Glucosylsphingosine => Sphingosine. D-Glucosylsphingosine + H2O <=> D-Glucose + Sphingosine (R13178, EC 3.2.1.45). Catalysed by non-lysosomal glucosylceramidase: 103699154, 103711828, 103716263, 103719491.

## Other genes on the map
103699662: prosaposin-like isoform X1 [K12382]
103702109: proactivator polypeptide-like 1 [K12382]
103713171: uncharacterized protein LOC103713171 [K12382]
103718784: uncharacterized protein LOC103718784 [K12382]
103721950: prosaposin-like isoform X1 [K12382]

## Compounds on the reference map, across all species
L-Serine; Palmitoyl-CoA; N-Acylsphingosine; Sphingosine; Ethanolamine phosphate; Sphingomyelin; Sphinganine; Sphinganine 1-phosphate; Glucosylceramide; Lactosylceramide; Psychosine; Galactosylceramide; 3-Dehydrosphinganine; Ceramide 1-phosphate; D-Glucosylsphingosine; Globoside; Lactosylceramide sulfate; Sphingosyl-phosphocholine; GM3; alpha-D-Galactosyl-(1->4)-beta-D-galactosyl-(1->4)-beta-D-glucosyl-(1<->1)-ceramide; N-Acetyl-D-galactosaminyl-(N-acetylneuraminyl)-D-galactosyl-D-glucosylceramide; D-Galactosyl-N-acetyl-D-galactosaminyl-(N-acetylneuraminyl)-D-galactosyl-D-glucosylceramide; Ceramide 2-aminoethylphosphonate; Ceramide phosphoethanolamine; Sphingosine 1-phosphate; Sulfatide; Digalactosylceramide; Digalactosylceramide sulfate; GM4; GA2; GA1; Dihydroceramide; Phytosphingosine; Phytoceramide; Gangliotriaosylceramide-II3 sulfate

Name of this pathway: Sphingolipid metabolism - Phoenix dactylifera (date palm)
KEGG pathway pda00600
Class: Metabolism > Lipid metabolism

## Modules complete in this genome
Sphingosine biosynthesis (M00099)
Sphingosine degradation (M00100)
Ceramide biosynthesis (M00094)

## Related pathways
Glycine, serine and threonine metabolism; Glycosphingolipid biosynthesis - lacto and neolacto series; Glycosphingolipid biosynthesis - globo and isoglobo series; Glycosphingolipid biosynthesis - ganglio series
